One subsystem of KBase model GCF_000403645.1, a genome-scale metabolic model of Salinarchaeum sp. Harcht-Bsk1: 3 reactions.
The model file names no subsystems; reactions are grouped by the subsystem or pathway that their identifiers have in BiGG, VMH, KEGG or MetaCyc, so a group may be only a fragment of its pathway.

reaction | equation | compartment | EC | gene rule | PMID
glutamate racemase | L-Glutamate → D-Glutamate | cytosol | 5.1.1.3 | - | -
UDP-N-acetylmuramoyl-L-alanine:D-glutamate ligase(ADP-forming) | ATP + D-Glutamate + UDP-N-acetylmuramoyl-L-alanine → ADP + Phosphate + H+ + UDP-N-acetylmuramoyl-L-alanyl-D-glutamate | cytosol | 6.3.2.9 | - | -
UDP-N-acetylmuramate:L-alanine ligase (ADP-forming) | ATP + L-Alanine + UDP-MurNAc → ADP + Phosphate + H+ + UDP-N-acetylmuramoyl-L-alanine | cytosol | 6.3.2.8 | - | -

Subsystem: D-Glutamine and D-glutamate metabolism